Pyrimidine metabolism in Chryseobacterium frigidisoli DSM 26000
Subsystem of EMBL GEMs Chryseobacterium frigidisoli DSM 26000, a genome-scale metabolic model of Chryseobacterium frigidisoli DSM 26000. It holds 4 reactions and 3 genes.
The model file names no subsystems; reactions are grouped by the subsystem or pathway that their identifiers have in BiGG, VMH, KEGG or MetaCyc, so a group may be only a fragment of its pathway.

- DCMP + H+ + H2O <-> DUMP + Ammonium in the cytosol. DCMP deaminase (EC 3.5.4.12), encoded by WP_090081583.1.
- Cytidine + ITP -> CMP + H+ + IDP in the cytosol. ITP:cytidine 5'-phosphotransferase (EC 2.7.1.48), encoded by WP_090078829.1.
- H+ + IDP + Phosphoenolpyruvate -> ITP + Pyruvate in the cytosol. Pyruvate kinase(5) (EC 2.7.1.40), encoded by WP_090079806.1.
- ITP + Uridine -> H+ + IDP + UMP in the cytosol. Uridine kinase (ITP:Uridine) (EC 2.7.1.48), encoded by WP_090078829.1.

Genes: WP_090081583.1, WP_090078829.1, WP_090079806.1